Organism: Populus tremula x Populus alba. Proteins placed by automatic annotation (unreviewed entries).

Other members. Genes: Q6T282, RING (Q8H222)

Pathway: protein ubiquitination (protein modification) in Populus tremula x Populus alba.
